CMP-3-deoxy-D-manno-octulosonate biosynthesis in Brucella oryzae

Class: Nucleotide-sugar biosynthesis. Proteins placed by automatic annotation (unreviewed entries).

Sub-pathway: CMP-3-deoxy-D-manno-octulosonate from 3-deoxy-D-manno-octulosonate and CTP
Step 1 of 1: 3-deoxy-manno-octulosonate cytidylyltransferase (EC 2.7.7.38). Genes: kdsB (C3731_15925, A0A2S7IX46)
  3-deoxy-alpha-D-manno-oct-2-ulosonate + CTP = CMP-3-deoxy-beta-D-manno-octulosonate + diphosphate [RHEA:23448]
